Organism: Homo sapiens
Evidence: text mining, prediction, high-throughput screens or automatic expansion of pathway diagrams; not curated as such by hand

Text-mined or predicted regulation:
1. Transcription factors without a cited paper, each regulates transcription of [this gene product]: CTCF, E2F4, FOXA1, GATA3, MITF, STAT1 [PAZAR, DoRothEA confidence D]; RUNX1 [JASPAR, PAZAR, DoRothEA confidence C]

Intercellular roles and location: intracellular, transmembrane

Target: YIPF7
Identifier: Q8N8F6
Protein name: Protein YIPF7